EMBL GEMs Halalkalibacillus halophilus DSM 18494: Folate Metabolism
Organism: Halalkalibacillus halophilus DSM 18494
7 reactions and 8 genes.
The model file names no subsystems; reactions are grouped by the subsystem or pathway that their identifiers have in BiGG, VMH, KEGG or MetaCyc, so a group may be only a fragment of its pathway.

reaction | equation | compartment | EC | gene rule | PMID
DHFOR2: Dihydrofolate reductase | 7,8-Dihydrofolate + NADP+ ⇌ NADPH + Folate | cytosol | - | WP_027963330.1 | -
FTHFLi: Formate-tetrahydrofolate ligase | ATP + Formate + 5,6,7,8-Tetrahydrofolate → 10-Formyltetrahydrofolate + ADP + Phosphate | cytosol | 6.3.4.3 | WP_027963403.1 | -
MTHFC: Methenyltetrahydrofolate cyclohydrolase | H2O + 5,10-Methenyltetrahydrofolate ⇌ 10-Formyltetrahydrofolate + H+ | cytosol | 3.5.4.9 | WP_027963403.1 or WP_027964746.1 | -
GCALDD: Glycolaldehyde dehydrogenase | Glycolaldehyde + H2O + NAD+ → Glycolate + 2 H+ + NADH | cytosol | 1.2.1.21 | WP_027963679.1 or WP_027964014.1 or WP_027964905.1 | -
HPPK: 2-amino-4-hydroxy-6-hydroxymethyldihydropteridine diphosphokinase | ATP + 2 Amino 4 hydroxy 6 hydroxymethyl 7 8 dihydropteridine → AMP + H+ + 2 Amino 4 hydroxy 6 hydroxymethyl 7 8 dihydropteridine diphosphate | cytosol | - | WP_027964469.1 | -
FOLD3: Dihydropteroate synthase | 4-Aminobenzoate + 2 Amino 4 hydroxy 6 hydroxymethyl 7 8 dihydropteridine diphosphate → Dihydropteroate + Diphosphate | cytosol | 2.5.1.15 | WP_027964467.1 | -
MTHFD: Methylenetetrahydrofolate dehydrogenase (NADP) | 5,10-Methylenetetrahydrofolate + NADP+ ⇌ 5,10-Methenyltetrahydrofolate + NADPH | cytosol | 1.5.1.5 | WP_027963403.1 or WP_027964746.1 | -

Genes: WP_027963330.1, WP_027964467.1, WP_027963403.1, WP_027963679.1, WP_027964014.1, WP_027964905.1, WP_027964469.1, WP_027964746.1